MapMan bin: Protein biosynthesis > organelle machinery > mitochondrial ribosome > large ribosomal subunit proteome > component mtRPL7/L12
Species: Eragrostis curvula
Database: MapMan bin assignment (PLAZA 5.0)
Identifier: 17.7.1.1.8
Parent bin: Protein biosynthesis > organelle machinery > mitochondrial ribosome > large ribosomal subunit proteome

Genes assigned to this bin (5):
EJB05_11106, EJB05_55887, EJB05_04698, EJB05_11118, EJB05_57312
